Protein modification (part 1 of 3)
Gossypium hirsutum, MapMan bin assignment (PLAZA 5.0)

Identifier: 18
Child terms with annotated genes: Protein modification > glycosylation (215); Protein modification > methylation (10); Protein modification > targeting peptide maturation (126); Protein modification > cysteine disulfide formation (51); Protein modification > protein folding (116); Protein modification > acetylation (34); Protein modification > lipidation (68); Protein modification > phosphorylation (3071); Protein modification > ADP-ribosylation (12); Protein modification > tyrosine sulfation (2); Protein modification > S-nitrosylation (13); Protein modification > S-glutathionylation (71); Protein modification > hydroxylation (37)

Protein modification > glycosylation (215):
Gohir.A04G098250, Gohir.D13G215200, Gohir.A03G075800, Gohir.D07G198100, Gohir.A07G070700, Gohir.D08G160600, Gohir.A10G188600, Gohir.D08G175050, Gohir.A06G066300, Gohir.A06G174700, Gohir.D13G039400, Gohir.A11G220400, Gohir.D01G111601, Gohir.A12G013200, Gohir.D13G153500, Gohir.D12G024600, Gohir.D12G011100, Gohir.A09G069600, Gohir.A01G185580, Gohir.D04G137000, Gohir.A09G110400, Gohir.A04G117400, Gohir.D01G212800, Gohir.D02G107700, Gohir.D09G106700,
Gohir.A11G222401, Gohir.A07G199200, Gohir.A10G044200, Gohir.A01G223600, Gohir.D02G101500, Gohir.A13G040700, Gohir.A07G160600, Gohir.D06G056233, Gohir.D03G137500, Gohir.D13G020300, Gohir.A10G038800, Gohir.D03G010400, Gohir.A09G164800, Gohir.A01G105500, Gohir.A06G145950, Gohir.D01G072200, Gohir.A05G168300, Gohir.A06G099300, Gohir.D09G151700, Gohir.A02G090500, Gohir.D13G096525, Gohir.A12G206100, Gohir.A04G117300, Gohir.D05G301300, Gohir.A11G057900,
Gohir.A09G090500, Gohir.A02G117800, Gohir.A07G191800, Gohir.A10G205100, Gohir.A03G020000, Gohir.A10G241100, Gohir.D13G125100, Gohir.D11G062100, Gohir.D09G205800, Gohir.A08G139600, Gohir.A13G232250, Gohir.A13G149000, Gohir.D11G337900, Gohir.1Z049525, Gohir.A08G211800, Gohir.D03G058500, Gohir.D01G042710, Gohir.D12G014000, Gohir.D01G007200, Gohir.D01G087900, Gohir.D10G003100, Gohir.D02G168600, Gohir.A08G149000, Gohir.A08G252800, Gohir.D02G100300,
Gohir.D05G171400, Gohir.A02G169600, Gohir.D04G159100, Gohir.A10G185700, Gohir.D11G203200, Gohir.D06G145500, Gohir.D13G200900, Gohir.A05G301600, Gohir.A10G130700, Gohir.D09G160400, Gohir.A13G121000, Gohir.A05G144300, Gohir.A01G007100, Gohir.A13G195200, Gohir.D10G213300, Gohir.A05G296600, Gohir.A09G015900, Gohir.A07G217200, Gohir.A05G351400, Gohir.D10G228300, Gohir.D08G274400, Gohir.D10G253300, Gohir.D10G192900, Gohir.D12G018300, Gohir.A09G004700,
Gohir.A13G101215, Gohir.D13G047300, Gohir.A11G243000, Gohir.D13G015700, Gohir.A13G048600, Gohir.D06G101500, Gohir.A01G085900, Gohir.A12G010700, Gohir.A01G053700, Gohir.A12G197600, Gohir.D07G156100, Gohir.D03G090100, Gohir.D09G116000, Gohir.D10G039700, Gohir.A09G212300, Gohir.A01G204700, Gohir.D04G159000, Gohir.A10G216201, Gohir.D05G146700, Gohir.D10G196400, Gohir.D09G152700, Gohir.D10G135700, Gohir.D05G296500, Gohir.D06G064800, Gohir.A11G149000,
Gohir.A11G131600, Gohir.D12G200100, Gohir.A10G003100, Gohir.D13G104718, Gohir.D11G156100, Gohir.D04G191700, Gohir.D09G023400, Gohir.A05G239300, Gohir.A10G218700, Gohir.A13G048800, Gohir.A12G017700, Gohir.D09G078500, Gohir.D03G148900, Gohir.A01G123900, Gohir.D01G194100, Gohir.A01G102600, Gohir.A03G030950, Gohir.A06G141720, Gohir.D09G090600, Gohir.A03G066250, Gohir.D07G033900, Gohir.A13G004200, Gohir.A03G030900, Gohir.A10G211800, Gohir.D09G186200,
Gohir.D03G176200, Gohir.D10G045400, Gohir.A13G019700, Gohir.D08G024800, Gohir.A12G164600, Gohir.A07G030100, Gohir.D13G171700, Gohir.A09G024200, Gohir.A03G000033, Gohir.D11G252600, Gohir.A09G119800, Gohir.D13G004000, Gohir.D08G228501, Gohir.A13G086535, Gohir.A13G101210, Gohir.D09G069500, Gohir.A04G097200, Gohir.D11G203050, Gohir.A09G052700, Gohir.D01G091800, Gohir.A03G145200, Gohir.D07G205600, Gohir.A11G318700, Gohir.D12G208400, Gohir.D10G219800,
Gohir.D04G061300, Gohir.D04G045500, Gohir.A01G155000, Gohir.D12G167700, Gohir.D13G047000, Gohir.A11G237200, Gohir.A13G014500, Gohir.D10G046900, Gohir.1Z049473, Gohir.A09G156300, Gohir.D08G135600, Gohir.A02G084400, Gohir.A12G024000, Gohir.D12G204200, Gohir.A12G201400, Gohir.A08G154301, Gohir.D01G154900, Gohir.A13G162400, Gohir.A05G369800, Gohir.D13G237900, Gohir.D11G137575, Gohir.A08G014300, Gohir.A13G080100, Gohir.D08G170000, Gohir.D07G075200,
Gohir.D06G184700, Gohir.D11G013900, Gohir.D10G225201, Gohir.A11G013700, Gohir.A09G078100, Gohir.A09G157400, Gohir.A09G191800, Gohir.A07G149800, Gohir.A13G211300, Gohir.D06G152000, Gohir.D06G008700, Gohir.D07G224200, Gohir.A06G011300, Gohir.A04G010200, Gohir.D05G377800

Protein modification > methylation (10):
Gohir.D11G240300, Gohir.A05G019000, Gohir.D03G162500, Gohir.D12G122300, Gohir.A12G132100, Gohir.D05G020100, Gohir.A12G118500, Gohir.A11G227800, Gohir.D12G135700, Gohir.A03G008400

Protein modification > targeting peptide maturation (126):
- Gohir.D05G202100
- Gohir.D13G017700
- Gohir.A08G241500
- Gohir.A04G120800
- Gohir.A10G147200
- Gohir.D13G112300
- Gohir.A07G142100
- Gohir.A13G151400
- Gohir.A12G174000
- Gohir.D01G217700
- Gohir.D02G016700
- Gohir.D07G232000
- Gohir.D07G124800
- Gohir.D07G072900
- Gohir.D10G139500
- Gohir.D07G157100
- Gohir.D07G148000
- Gohir.A01G196000
- Gohir.A12G120500
- Gohir.A08G000068
- Gohir.D04G067200
- Gohir.A11G230900
- Gohir.A09G018600
- Gohir.A08G250201
- Gohir.A10G100500
- Gohir.A05G384500
- Gohir.A05G150900
- Gohir.A08G131400
- Gohir.A06G136600
- Gohir.D11G076300
- Gohir.A12G025200
- Gohir.D09G009500
- Gohir.D10G076300
- Gohir.A11G007600
- Gohir.A13G016600
- Gohir.A06G189900
- Gohir.D13G155600
- Gohir.A06G119402
- Gohir.A03G088850
- Gohir.A05G125600
- Gohir.A05G237500
- Gohir.A05G102800
- Gohir.D06G013500
- Gohir.D10G130100
- Gohir.D06G055100
- Gohir.A05G287900
- Gohir.A07G120600
- Gohir.D13G115900
- Gohir.A05G023900
- Gohir.A10G136600
- Gohir.A02G015200
- Gohir.D01G086200
- Gohir.D06G069700
- Gohir.A07G068400
- Gohir.D12G258100
- Gohir.A12G148600
- Gohir.D08G262300
- Gohir.D01G154700
- Gohir.D05G025100
- Gohir.D13G222900
- Gohir.A11G089100
- Gohir.D04G162300
- Gohir.D04G083366
- Gohir.D11G238500
- Gohir.D08G264900
- Gohir.A01G155400
- Gohir.D11G010266
- Gohir.A05G071500
- Gohir.A10G075200
- Gohir.D08G008300
- Gohir.D08G201633
- Gohir.A01G101300
- Gohir.D11G009800
- Gohir.A01G227900
- Gohir.D12G231300
- Gohir.D04G031000
- Gohir.D12G152500
- Gohir.A13G219200
- Gohir.D01G186400
- Gohir.A03G034000
- Gohir.D01G094200
- Gohir.A03G016900
- Gohir.D05G102500
- Gohir.D06G198300
- Gohir.D12G094533
- Gohir.A13G194800
- Gohir.A13G109700
- Gohir.D11G093400
- Gohir.A07G224800
- Gohir.A08G244000
- Gohir.D06G141800
- Gohir.A11G072200
- Gohir.D05G025033
- Gohir.A09G010400
- Gohir.A10G229700
- Gohir.A05G149900
- Gohir.D03G151000
- Gohir.D05G126600
- Gohir.A05G023600
- Gohir.A06G015400
- Gohir.D13G200500
- Gohir.D09G033000
- Gohir.A11G224200
- Gohir.A12G230200
- Gohir.D02G114200
- Gohir.D05G152500
- Gohir.D05G074400
- Gohir.D05G153300
- Gohir.D03G134300
- Gohir.D09G167900
- Gohir.D05G025400
- Gohir.A13G112900
- Gohir.A06G071000
- Gohir.A09G230100
- Gohir.A05G371500
- Gohir.D05G289100
- Gohir.D04G044200
- Gohir.A07G224700
- Gohir.A05G329100
- Gohir.D11G242200
- Gohir.A12G256800
- Gohir.D05G239600
- Gohir.D12G176700
- Gohir.D08G152900
- Gohir.D10G243900
- Gohir.A06G056700

Protein modification > cysteine disulfide formation (51):
- Gohir.A05G274200
- Gohir.D11G116000
- Gohir.D03G004600
- Gohir.D02G146200
- Gohir.D05G310500
- Gohir.D07G131800
- Gohir.A05G269000
- Gohir.D07G120900
- Gohir.D06G000600
- Gohir.A04G118800
- Gohir.D05G270900
- Gohir.D04G150000
- Gohir.D13G044800
- Gohir.D05G102300
- Gohir.D04G160500
- Gohir.D06G143800
- Gohir.A01G189600
- Gohir.A05G309600
- Gohir.A06G139100
- Gohir.D05G130800
- Gohir.D11G159300
- Gohir.D05G276400
- Gohir.D05G238200
- Gohir.D05G149400
- Gohir.A07G127500
- Gohir.D08G139400
- Gohir.A07G168200
- Gohir.A05G146900
- Gohir.A05G250450
- Gohir.A02G175200
- Gohir.D01G180000
- Gohir.A03G123600
- Gohir.D07G174500
- Gohir.A06G004800
- Gohir.A11G152400
- Gohir.D03G004450
- Gohir.D09G113100
- Gohir.A08G118600
- Gohir.A13G040100
- Gohir.D12G129900
- Gohir.A05G236000
- Gohir.A05G131300
- Gohir.A05G102600
- Gohir.A03G034100
- Gohir.A12G126400
- Gohir.D13G038800
- Gohir.D05G253300
- Gohir.D03G134200
- Gohir.A09G116000
- Gohir.A04G109800
- Gohir.A07G116500

Protein modification > protein folding (116):
Gohir.D07G226300 Gohir.D02G212200 Gohir.A11G199300 Gohir.D01G070900 Gohir.A09G026100 Gohir.A07G064200 Gohir.D04G164700 Gohir.A08G133100 Gohir.A10G130600 Gohir.A07G121100 Gohir.A11G282747 Gohir.D10G095600 Gohir.A11G041500 Gohir.A06G085500 Gohir.D11G224900 Gohir.A01G022000 Gohir.A09G208100 Gohir.A07G219400 Gohir.D07G096100 Gohir.D10G090300 Gohir.A10G187900 Gohir.A05G078500 Gohir.D01G200500 Gohir.A10G187700 Gohir.D02G018350
Gohir.A01G084500 Gohir.A11G140600 Gohir.A01G003000 Gohir.D09G045400 Gohir.A07G038000 Gohir.A04G122701 Gohir.D05G147100 Gohir.A08G122000 Gohir.D10G248100 Gohir.A11G140700 Gohir.A07G197900 Gohir.D08G154400 Gohir.D09G157300 Gohir.A06G166600 Gohir.D13G036300 Gohir.A02G159966 Gohir.A04G101800 Gohir.A09G161700 Gohir.A12G077300 Gohir.A01G102700 Gohir.D01G156100 Gohir.D07G065700 Gohir.D08G205800 Gohir.A08G059200 Gohir.D01G003100
Gohir.D01G088000 Gohir.D07G069000 Gohir.D01G002600 Gohir.D11G044800 Gohir.A01G094000 Gohir.D10G135800 Gohir.A10G236300 Gohir.A03G191300 Gohir.D08G192800 Gohir.A09G090200 Gohir.D12G075500 Gohir.A10G097900 Gohir.A03G176100 Gohir.A10G092800 Gohir.D11G296300 Gohir.D13G107100 Gohir.A04G122800 Gohir.A12G076700 Gohir.D03G020200 Gohir.D10G195800 Gohir.D08G143400 Gohir.A05G211100 Gohir.D04G141000 Gohir.A08G174100 Gohir.A07G061000
Gohir.D06G172100 Gohir.D09G025500 Gohir.D01G194000 Gohir.A05G144700 Gohir.D07G112300 Gohir.D12G033300 Gohir.A07G108500 Gohir.D01G083900 Gohir.D07G042100 Gohir.A07G038100 Gohir.D09G090300 Gohir.A10G188300 Gohir.A09G044100 Gohir.D06G084800 Gohir.D05G214400 Gohir.D01G078500 Gohir.D12G089201 Gohir.D12G075000 Gohir.A12G082500 Gohir.A01G099300 Gohir.A07G091400 Gohir.A13G103900 Gohir.A01G204600 Gohir.D11G147100 Gohir.A13G037900
Gohir.A01G003400 Gohir.D07G042200 Gohir.D09G201600 Gohir.D02G199900 Gohir.D04G016300 Gohir.A08G187500 Gohir.D11G147200 Gohir.D07G125300 Gohir.A01G211700 Gohir.D02G110500 Gohir.A05G399533 Gohir.D01G020500 Gohir.A02G092400 Gohir.D07G204300 Gohir.D04G164800 Gohir.A01G164200

Protein modification > acetylation (34):
- Gohir.A04G025500
- Gohir.D10G072600
- Gohir.A04G025100
- Gohir.A11G135400
- Gohir.D05G128300
- Gohir.A08G066400
- Gohir.A08G186200
- Gohir.A10G078900
- Gohir.D07G240000
- Gohir.A11G233700
- Gohir.A04G025200
- Gohir.D08G100100
- Gohir.A08G221666
- Gohir.A05G109100
- Gohir.D10G213900
- Gohir.A10G205600
- Gohir.D11G141700
- Gohir.A02G109708
- Gohir.A02G122600
- Gohir.D08G241600
- Gohir.D11G227400
- Gohir.A10G205500
- Gohir.A05G127400
- Gohir.D08G075100
- Gohir.D08G204300
- Gohir.D08G102900
- Gohir.D10G213800
- Gohir.A07G232800
- Gohir.A08G088900
- Gohir.A04G025400
- Gohir.D13G099300
- Gohir.A08G090062
- Gohir.D05G109200
- Gohir.D03G064300

Protein modification > lipidation (68):
- Gohir.A01G010200
- Gohir.A01G096700
- Gohir.A01G179000
- Gohir.A02G178000
- Gohir.A03G031600
- Gohir.A05G013000
- Gohir.A05G031200
- Gohir.A05G070100
- Gohir.A05G117500
- Gohir.A05G136600
- Gohir.A05G286100
- Gohir.A05G355700
- Gohir.A05G386400
- Gohir.A06G052000
- Gohir.A06G073700
- Gohir.A06G079400
- Gohir.A07G077700
- Gohir.A07G123300
- Gohir.A07G158000
- Gohir.A07G200000
- Gohir.A07G218100
- Gohir.A08G090200
- Gohir.A08G156800
- Gohir.A09G026200
- Gohir.A09G201700
- Gohir.A09G227000
- Gohir.A10G002400
- Gohir.A10G158900
- Gohir.A10G216800
- Gohir.A11G139100
- Gohir.A11G250480
- Gohir.A11G250600
- Gohir.A11G320400
- Gohir.A12G085400
- Gohir.A12G206900
- Gohir.A13G192800
- Gohir.A13G201800
- Gohir.D01G009800
- Gohir.D01G081000
- Gohir.D01G169800
- Gohir.D03G001800
- Gohir.D03G136700
- Gohir.D04G023500
- Gohir.D04G057600
- Gohir.D05G014100
- Gohir.D05G032600
- Gohir.D05G138600
- Gohir.D05G287100
- Gohir.D06G050900
- Gohir.D06G072600
- Gohir.D06G079000
- Gohir.D07G082500
- Gohir.D07G127200
- Gohir.D07G164100
- Gohir.D07G206400
- Gohir.D07G225200
- Gohir.D08G101200
- Gohir.D08G177066
- Gohir.D08G177200
- Gohir.D09G195600
- Gohir.D09G228000
- Gohir.D10G002400
- Gohir.D10G225700
- Gohir.D11G145300
- Gohir.D12G083400
- Gohir.D12G083401
- Gohir.D12G209350
- Gohir.D13G207600

Protein modification > phosphorylation (3071):
Gohir.1Z047500 Gohir.1Z049370 Gohir.1Z049470 Gohir.A01G001900 Gohir.A01G004900 Gohir.A01G005800 Gohir.A01G012000 Gohir.A01G013000 Gohir.A01G013200 Gohir.A01G021700 Gohir.A01G021800 Gohir.A01G026100 Gohir.A01G026300 Gohir.A01G036100 Gohir.A01G036800 Gohir.A01G037700 Gohir.A01G037800 Gohir.A01G038500 Gohir.A01G045500 Gohir.A01G046500 Gohir.A01G048500 Gohir.A01G048600 Gohir.A01G048800 Gohir.A01G048900 Gohir.A01G049000
Gohir.A01G051550 Gohir.A01G051700 Gohir.A01G058400 Gohir.A01G061500 Gohir.A01G061800 Gohir.A01G062100 Gohir.A01G067500 Gohir.A01G070400 Gohir.A01G070600 Gohir.A01G070700 Gohir.A01G070800 Gohir.A01G071000 Gohir.A01G071200 Gohir.A01G072900 Gohir.A01G078400 Gohir.A01G079700 Gohir.A01G082200 Gohir.A01G086900 Gohir.A01G090500 Gohir.A01G091800 Gohir.A01G093000 Gohir.A01G094200 Gohir.A01G096600 Gohir.A01G099800 Gohir.A01G101600
Gohir.A01G103100 Gohir.A01G103300 Gohir.A01G104700 Gohir.A01G110200 Gohir.A01G115500 Gohir.A01G121300 Gohir.A01G122200 Gohir.A01G129100 Gohir.A01G133800 Gohir.A01G135500 Gohir.A01G136900 Gohir.A01G139900 Gohir.A01G140500 Gohir.A01G141000 Gohir.A01G142300 Gohir.A01G142700 Gohir.A01G145100 Gohir.A01G158500 Gohir.A01G162800 Gohir.A01G168400 Gohir.A01G170000 Gohir.A01G171300 Gohir.A01G173300 Gohir.A01G179500 Gohir.A01G183900
Gohir.A01G184900 Gohir.A01G190932 Gohir.A01G191000 Gohir.A01G191050 Gohir.A01G191100 Gohir.A01G195250 Gohir.A01G195600 Gohir.A01G198600 Gohir.A01G201500 Gohir.A01G210300 Gohir.A01G210960 Gohir.A01G212900 Gohir.A01G216100 Gohir.A01G218000 Gohir.A01G221701 Gohir.A01G222200 Gohir.A01G224000 Gohir.A01G224533 Gohir.A01G228100 Gohir.A02G000700 Gohir.A02G001900 Gohir.A02G002600 Gohir.A02G003500 Gohir.A02G003900 Gohir.A02G004400
Gohir.A02G004600 Gohir.A02G007000 Gohir.A02G009100 Gohir.A02G012000 Gohir.A02G012100 Gohir.A02G014500 Gohir.A02G014700 Gohir.A02G016200 Gohir.A02G018000 Gohir.A02G024500 Gohir.A02G024800 Gohir.A02G024900 Gohir.A02G031800 Gohir.A02G033700 Gohir.A02G035100 Gohir.A02G039100 Gohir.A02G039700 Gohir.A02G039800 Gohir.A02G043601 Gohir.A02G045700 Gohir.A02G045701 Gohir.A02G048300 Gohir.A02G051400 Gohir.A02G053800 Gohir.A02G054500
Gohir.A02G054701 Gohir.A02G054800 Gohir.A02G055000 Gohir.A02G056600 Gohir.A02G057900 Gohir.A02G060100 Gohir.A02G061300 Gohir.A02G064900 Gohir.A02G065700 Gohir.A02G066100 Gohir.A02G068500 Gohir.A02G069500 Gohir.A02G069900 Gohir.A02G070100 Gohir.A02G070200 Gohir.A02G071700 Gohir.A02G074800 Gohir.A02G076700 Gohir.A02G079000 Gohir.A02G079100 Gohir.A02G082800 Gohir.A02G083800 Gohir.A02G084700 Gohir.A02G084800 Gohir.A02G085000
Gohir.A02G085500 Gohir.A02G087900 Gohir.A02G089400 Gohir.A02G089600 Gohir.A02G097500 Gohir.A02G101500 Gohir.A02G102800 Gohir.A02G103800 Gohir.A02G105000 Gohir.A02G108000 Gohir.A02G108501 Gohir.A02G110800 Gohir.A02G111400 Gohir.A02G111401 Gohir.A02G111503 Gohir.A02G115900 Gohir.A02G117300 Gohir.A02G121000 Gohir.A02G133800 Gohir.A02G136300 Gohir.A02G142500 Gohir.A02G145200 Gohir.A02G145900 Gohir.A02G147500 Gohir.A02G147600
Gohir.A02G147800 Gohir.A02G152600 Gohir.A02G152700 Gohir.A02G154800 Gohir.A02G155000 Gohir.A02G155900 Gohir.A02G156800 Gohir.A02G161400 Gohir.A02G164700 Gohir.A02G167500 Gohir.A02G169400 Gohir.A02G170800 Gohir.A02G175000 Gohir.A02G177500 Gohir.A02G178400 Gohir.A02G178600 Gohir.A02G178800 Gohir.A03G000013 Gohir.A03G000046 Gohir.A03G003600 Gohir.A03G004500 Gohir.A03G015700 Gohir.A03G017604 Gohir.A03G020500 Gohir.A03G022100
Gohir.A03G022500 Gohir.A03G022900 Gohir.A03G023500 Gohir.A03G023800 Gohir.A03G028800 Gohir.A03G028900 Gohir.A03G031400 Gohir.A03G032000 Gohir.A03G035400 Gohir.A03G035900 Gohir.A03G037500 Gohir.A03G042000 Gohir.A03G042231 Gohir.A03G045200 Gohir.A03G045900 Gohir.A03G047100 Gohir.A03G047500 Gohir.A03G052800 Gohir.A03G054700 Gohir.A03G057000 Gohir.A03G058732 Gohir.A03G063800 Gohir.A03G067900 Gohir.A03G073200 Gohir.A03G075100
Gohir.A03G075850 Gohir.A03G077300 Gohir.A03G079800 Gohir.A03G086900 Gohir.A03G087000 Gohir.A03G088300 Gohir.A03G090300 Gohir.A03G090700 Gohir.A03G096700 Gohir.A03G098700 Gohir.A03G102400 Gohir.A03G104900 Gohir.A03G110500 Gohir.A03G120700 Gohir.A03G127400 Gohir.A03G128001 Gohir.A03G128300 Gohir.A03G130000 Gohir.A03G130600 Gohir.A03G133000 Gohir.A03G136600 Gohir.A03G140400 Gohir.A03G141800 Gohir.A03G144500 Gohir.A03G145500
Gohir.A03G148100 Gohir.A03G148300 Gohir.A03G148700 Gohir.A03G149000 Gohir.A03G154500 Gohir.A03G155900 Gohir.A03G158400 Gohir.A03G158900 Gohir.A03G161500 Gohir.A03G162050 Gohir.A03G162100 Gohir.A03G162300 Gohir.A03G164300 Gohir.A03G167800 Gohir.A03G170600 Gohir.A03G171200 Gohir.A03G171450 Gohir.A03G171900 Gohir.A03G174700 Gohir.A03G184100 Gohir.A03G190900 Gohir.A03G191500 Gohir.A03G192500 Gohir.A03G193400 Gohir.A03G194300
Gohir.A03G194600 Gohir.A03G195700 Gohir.A03G196900 Gohir.A03G205800 Gohir.A03G215400 Gohir.A03G217100 Gohir.A03G218000 Gohir.A04G000900 Gohir.A04G004600 Gohir.A04G005100 Gohir.A04G006600 Gohir.A04G011600 Gohir.A04G016600 Gohir.A04G024066 Gohir.A04G024132 Gohir.A04G024200 Gohir.A04G024400 Gohir.A04G024500 Gohir.A04G027601 Gohir.A04G032900 Gohir.A04G033701 Gohir.A04G033751 Gohir.A04G035100 Gohir.A04G039000 Gohir.A04G039015
Gohir.A04G039045 Gohir.A04G044400 Gohir.A04G048500 Gohir.A04G052400 Gohir.A04G054021 Gohir.A04G054600 Gohir.A04G055600 Gohir.A04G055900 Gohir.A04G056800 Gohir.A04G065000 Gohir.A04G066300 Gohir.A04G067200 Gohir.A04G071000 Gohir.A04G072800 Gohir.A04G075500 Gohir.A04G075750 Gohir.A04G077500 Gohir.A04G079300 Gohir.A04G084000 Gohir.A04G084400 Gohir.A04G084800 Gohir.A04G085400 Gohir.A04G090900 Gohir.A04G093100 Gohir.A04G095600
Gohir.A04G096600 Gohir.A04G101000 Gohir.A04G102800 Gohir.A04G103300 Gohir.A04G103400 Gohir.A04G105000 Gohir.A04G109600 Gohir.A04G111800 Gohir.A04G112500 Gohir.A04G112600 Gohir.A04G113800 Gohir.A04G115925 Gohir.A04G115975 Gohir.A04G116000 Gohir.A04G116033 Gohir.A04G116100 Gohir.A04G127912 Gohir.A04G131700 Gohir.A04G132100 Gohir.A04G134800 Gohir.A04G135500 Gohir.A04G138100 Gohir.A04G138700 Gohir.A04G144300 Gohir.A05G000900
Gohir.A05G001000 Gohir.A05G004216 Gohir.A05G004232 Gohir.A05G005800 Gohir.A05G007300 Gohir.A05G009800 Gohir.A05G011400 Gohir.A05G012000 Gohir.A05G014000 Gohir.A05G014600 Gohir.A05G018300 Gohir.A05G020900 Gohir.A05G020975 Gohir.A05G022500 Gohir.A05G023500 Gohir.A05G024500 Gohir.A05G026000 Gohir.A05G026300 Gohir.A05G031000 Gohir.A05G031700 Gohir.A05G031900 Gohir.A05G034100 Gohir.A05G034600 Gohir.A05G039400 Gohir.A05G040300
Gohir.A05G040400 Gohir.A05G040500 Gohir.A05G042400 Gohir.A05G043200 Gohir.A05G043800 Gohir.A05G044900 Gohir.A05G045800 Gohir.A05G046000 Gohir.A05G049200 Gohir.A05G049700 Gohir.A05G052100 Gohir.A05G052500 Gohir.A05G053800 Gohir.A05G054500 Gohir.A05G055300 Gohir.A05G055400 Gohir.A05G055500 Gohir.A05G057200 Gohir.A05G059000 Gohir.A05G060300 Gohir.A05G062200 Gohir.A05G062300 Gohir.A05G065300 Gohir.A05G066000 Gohir.A05G066500
Gohir.A05G068200 Gohir.A05G072100 Gohir.A05G072300 Gohir.A05G073800 Gohir.A05G073900 Gohir.A05G077800 Gohir.A05G078300 Gohir.A05G082700 Gohir.A05G082800 Gohir.A05G084200 Gohir.A05G091400 Gohir.A05G092400 Gohir.A05G092800 Gohir.A05G093300 Gohir.A05G095300 Gohir.A05G095400 Gohir.A05G095800 Gohir.A05G099800 Gohir.A05G100000 Gohir.A05G100700 Gohir.A05G102300 Gohir.A05G104800 Gohir.A05G105100 Gohir.A05G105600 Gohir.A05G107300
Gohir.A05G108100 Gohir.A05G111300 Gohir.A05G113300 Gohir.A05G114600 Gohir.A05G115500 Gohir.A05G115600 Gohir.A05G116016 Gohir.A05G118600 Gohir.A05G119600 Gohir.A05G120900 Gohir.A05G122900 Gohir.A05G128900 Gohir.A05G133900 Gohir.A05G134300 Gohir.A05G135500 Gohir.A05G136200 Gohir.A05G137000 Gohir.A05G139100 Gohir.A05G140200 Gohir.A05G142300 Gohir.A05G143300 Gohir.A05G152600 Gohir.A05G154300 Gohir.A05G158600 Gohir.A05G158700
Gohir.A05G160200 Gohir.A05G161300 Gohir.A05G166900 Gohir.A05G167000 Gohir.A05G167950 Gohir.A05G171900 Gohir.A05G174600 Gohir.A05G180300 Gohir.A05G182300 Gohir.A05G183375 Gohir.A05G185500 Gohir.A05G191100 Gohir.A05G195400 Gohir.A05G197100 Gohir.A05G198000 Gohir.A05G199900 Gohir.A05G201700 Gohir.A05G202900 Gohir.A05G203900 Gohir.A05G204900 Gohir.A05G214900 Gohir.A05G215000 Gohir.A05G217600 Gohir.A05G218900 Gohir.A05G224600
Gohir.A05G225900 Gohir.A05G227100 Gohir.A05G232100 Gohir.A05G232400 Gohir.A05G233100 Gohir.A05G239600 Gohir.A05G239650 Gohir.A05G239700 Gohir.A05G239750 Gohir.A05G239800 Gohir.A05G242600 Gohir.A05G245800 Gohir.A05G249800 Gohir.A05G251000 Gohir.A05G251900 Gohir.A05G252000 Gohir.A05G252700 Gohir.A05G257800 Gohir.A05G261900 Gohir.A05G262500 Gohir.A05G264025 Gohir.A05G271300 Gohir.A05G272300 Gohir.A05G272400 Gohir.A05G274900
Gohir.A05G275400 Gohir.A05G277200 Gohir.A05G279000 Gohir.A05G279101 Gohir.A05G279400 Gohir.A05G289300 Gohir.A05G290100 Gohir.A05G290300 Gohir.A05G291060 Gohir.A05G294900 Gohir.A05G295000 Gohir.A05G296900 Gohir.A05G297000 Gohir.A05G297200 Gohir.A05G299000 Gohir.A05G302200 Gohir.A05G307100 Gohir.A05G313400 Gohir.A05G313600 Gohir.A05G316500 Gohir.A05G320300 Gohir.A05G322100 Gohir.A05G327100 Gohir.A05G327200 Gohir.A05G328700
Gohir.A05G330600 Gohir.A05G331400 Gohir.A05G339400 Gohir.A05G340000 Gohir.A05G343400 Gohir.A05G345806 Gohir.A05G345836 Gohir.A05G347900 Gohir.A05G349200 Gohir.A05G351500 Gohir.A05G352400 Gohir.A05G355100 Gohir.A05G355500 Gohir.A05G362600 Gohir.A05G362800 Gohir.A05G364700 Gohir.A05G373500 Gohir.A05G374001 Gohir.A05G375200 Gohir.A05G377800 Gohir.A05G378900 Gohir.A05G379800 Gohir.A05G380950 Gohir.A05G385300 Gohir.A05G386300
Gohir.A05G390500 Gohir.A05G391500 Gohir.A05G392800 Gohir.A05G394175 Gohir.A05G394300 Gohir.A05G401000 Gohir.A05G404300 Gohir.A05G406800 Gohir.A05G407500 Gohir.A05G409100 Gohir.A05G412100 Gohir.A05G415401 Gohir.A06G001100 Gohir.A06G006000 Gohir.A06G013500 Gohir.A06G013801 Gohir.A06G017300 Gohir.A06G018800 Gohir.A06G022100 Gohir.A06G028700 Gohir.A06G028800 Gohir.A06G030300 Gohir.A06G031600 Gohir.A06G032668 Gohir.A06G035500
Gohir.A06G036000 Gohir.A06G036100 Gohir.A06G036150 Gohir.A06G041700 Gohir.A06G050100 Gohir.A06G050900 Gohir.A06G053100 Gohir.A06G055200 Gohir.A06G057700 Gohir.A06G059300 Gohir.A06G060000 Gohir.A06G063100 Gohir.A06G065100 Gohir.A06G065400 Gohir.A06G066900 Gohir.A06G071300 Gohir.A06G073250 Gohir.A06G073800 Gohir.A06G074200 Gohir.A06G076700 Gohir.A06G080300 Gohir.A06G083500 Gohir.A06G085700 Gohir.A06G088500 Gohir.A06G089200
Gohir.A06G090100 Gohir.A06G091400 Gohir.A06G095300 Gohir.A06G096800 Gohir.A06G097200 Gohir.A06G101500 Gohir.A06G102200 Gohir.A06G104000 Gohir.A06G104100 Gohir.A06G107900 Gohir.A06G109300 Gohir.A06G110600 Gohir.A06G111204 Gohir.A06G112506 Gohir.A06G113500 Gohir.A06G114300 Gohir.A06G120100 Gohir.A06G120200 Gohir.A06G120300 Gohir.A06G120304 Gohir.A06G121300 Gohir.A06G121302 Gohir.A06G122100 Gohir.A06G123300 Gohir.A06G127600
